Phosphatidylglycerol biosynthesis in Leminorella richardii

Class: Phospholipid metabolism. Proteins placed by automatic annotation (unreviewed entries).

Sub-pathway: phosphatidylglycerol from CDP-diacylglycerol
Step 1 of 2: CDP-diacylglycerol--glycerol-3-phosphate 1-phosphatidyltransferase (EC 2.7.8.5). Genes: pgsA (NCTC12151_01524, A0A2X4UJL6)
  a CDP-1,2-diacyl-sn-glycerol + sn-glycerol 3-phosphate = a 1,2-diacyl-sn-glycero-3-phospho-(1'-sn-glycero-3'-phosphate) + CMP + H(+) [RHEA:12593]
Step 2 of 2: phosphatidylglycerophosphatase (EC 3.1.3.27). Genes: pgpA (NCTC12151_00824, A0A2X4UD93)
  a 1,2-diacyl-sn-glycero-3-phospho-(1'-sn-glycero-3'-phosphate) + H2O = a 1,2-diacyl-sn-glycero-3-phospho-(1'-sn-glycerol) + phosphate [RHEA:33751]
